Phenylacetate degradation in Prauserella rugosa

Class: Aromatic compound metabolism. Proteins placed by automatic annotation (unreviewed entries).

Member: phenylacetate--CoA ligase (EC 6.2.1.30). Genes: JD82_02669 (A0A660CB67)
  2-phenylacetate + ATP + CoA = phenylacetyl-CoA + AMP + diphosphate [RHEA:20956]
